Pathway: mRNA surveillance pathway - Haemaphysalis longicornis (longhorned tick)
KEGG pathway hlg03015
Organism: Haemaphysalis longicornis (longhorned tick) (Eukaryotes > Animals > other Arthropods > Chelicerates)
The steps and any description are KEGG's general ones. This genome's genes are matched to them by orthology.
Only part of this genome's gene assignments is listed here.
Class: Genetic Information Processing > Translation

## Interactions and regulation (reference wiring, genes placed by orthology)
  Key: -> activation, -| inhibition, => induced expression, =| repressed expression, --- binding, -+- dissociation, ..> indirect effect, -/- lost interaction, ... state change.
  Clp --- Wdr82

## Genes
  Tws (144155943): serine/threonine-protein phosphatase 2A regulatory subunit B [K04354]
  144154039: serine/threonine-protein phosphatase 2A catalytic subunit [K04382; EC 3.1.3.16]
  144142858: serine/threonine-protein phosphatase 2A regulatory subunit B' [K11584]
  Mago (144163142): protein mago nashi [K12877]
  Cbp80 (144170028): nuclear cap-binding protein subunit 1 [K12882]
  144150109: ATP-dependent RNA helicase [K13025; EC 5.6.2.7]
  Pabp (144149226): polyadenylate-binding protein [K13126]
  Pabp2 (144148865): polyadenylate-binding protein 2 [K14396]
  Clp (144155249): cleavage and polyadenylation specificity factor subunit 4 [K14404]
  Wdr82 (144151363): COMPASS component SWD2 [K14962]
  Dbp80 (144144487): ATP-dependent RNA helicase DDX19/DBP5 [K18655; EC 5.6.2.7]
  144147308: TAR DNA-binding protein 43 [K23600]
